Sec22c
Organism: Mus musculus (translated from human by orthology)
Identifier: Q8BXT9
Protein name: Vesicle-trafficking protein SEC22c

Regulation collected from pathway and interaction resources:
- Foxp3 (Forkhead box protein P3) regulates transcription of Sec22c [HTRIdb; PMID 20554955]